Glycine, serine and threonine metabolism in Nocardia vinacea NBRC 16497
Subsystem of EMBL GEMs Nocardia vinacea NBRC 16497, a genome-scale metabolic model of Nocardia vinacea NBRC 16497. It holds 3 reactions and 4 genes.
The model file names no subsystems; reactions are grouped by the subsystem or pathway that their identifiers have in BiGG, VMH, KEGG or MetaCyc, so a group may be only a fragment of its pathway.

- Betaine aldehyde + H2O + NAD+ => Glycine betaine + 2 H+ + NADH in the cytosol. Betaine-aldehyde dehydrogenase (EC 1.2.1.8), encoded by WP_040687618.1 or WP_040701521.1.
- Hydrogen sulfide + L-Serine => L-Cysteine + H2O in the cytosol. L-cysteine (EC 4.2.1.22), encoded by WP_040695299.1.
- Glycine + H+ + Lipoylprotein => CO2 + S Aminomethyldihydrolipoylprotein in the cytosol. Glycine-cleavage complex (EC 1.4.4.2), encoded by WP_040689887.1.

Genes: WP_040687618.1, WP_040701521.1, WP_040695299.1, WP_040689887.1